ecModel_batch_curated (Yeast-Species-GEMs, ec_Kluyveromyces_marxianus_GEM): Starch and sucrose metabolism
Organism: Kluyveromyces marxianus
34 reactions and 34 genes.

- H2O + maltose => 2 D-glucose in the cytoplasm. alpha-glucosidase (EC 3.2.1.10, 3.2.1.20), encoded by MAL32 [YBR299W] or IMA1 [YGR287C] or MAL12 [YGR292W] or IMA3 [YIL172C] or IMA4 [YJL221C].
- ATP + D-glucose + 4.9781e-06 prot_W0TF55 => ADP + D-glucose 6-phosphate + H+ in the cytoplasm. hexokinase (D-glucose:ATP) (No1), no gene assigned.
- D-glucose 6-phosphate => D-glucose 1-phosphate in the cytoplasm. phosphoglucomutase (EC 5.4.2.2), encoded by PGM2 [YMR105C] or PGM1 [W0TBD3_KLUMD].
- D-glucose 1-phosphate => D-glucose 6-phosphate in the cytoplasm. phosphoglucomutase (reversible) (EC 5.4.2.2), encoded by PGM2 [YMR105C] or PGM1 [W0TBD3_KLUMD].
- D-glucose 6-phosphate + UDP-D-glucose => pmet_r_0195 in the cytoplasm. alpha,alpha-trehalose-phosphate synthase (UDP-forming) (arm), encoded by (TPS1 [W0THS9_KLUMD] and TPS2 [W0T6Q3_KLUMD] and TSL1 [W0T4J6_KLUMD]) or (TPS1 [W0THS9_KLUMD] and TPS2 [W0T6Q3_KLUMD] and TPS3 [YMR261C]).
- pmet_r_0195 + 3.8052e-05 prot_W0T4J6 + 3.8052e-05 prot_W0T6Q3 + 3.8052e-05 prot_W0THS9 => alpha,alpha-trehalose 6-phosphate + H+ + UDP in the cytoplasm. alpha,alpha-trehalose-phosphate synthase (UDP-forming) (No1), encoded by TPS1 [W0THS9_KLUMD] and TPS2 [W0T6Q3_KLUMD] and TSL1 [W0T4J6_KLUMD].
- alpha,alpha-trehalose 6-phosphate + H2O => pmet_r_1051 in the cytoplasm. trehalose-phosphatase (arm), encoded by (TPS1 [W0THS9_KLUMD] and TPS2 [W0T6Q3_KLUMD] and TSL1 [W0T4J6_KLUMD]) or (TPS1 [W0THS9_KLUMD] and TPS2 [W0T6Q3_KLUMD] and TPS3 [YMR261C]).
- 3.8052e-05 prot_W0T4J6 + 3.8052e-05 prot_W0T6Q3 + 3.8052e-05 prot_W0THS9 + pmet_r_1051 => phosphate + trehalose in the cytoplasm. trehalose-phosphatase (No1), encoded by TPS1 [W0THS9_KLUMD] and TPS2 [W0T6Q3_KLUMD] and TSL1 [W0T4J6_KLUMD].
- H2O + trehalose => 2 D-glucose in the cytoplasm. alpha,alpha-trehalase (EC 3.2.1.28), encoded by NTH1 [YDR001C].
- 3.8052e-05 prot_W0T6Q3 + 3.8052e-05 prot_W0THS9 + pmet_r_1051 => phosphate + trehalose in the cytoplasm. trehalose-phosphatase (No2), encoded by TPS1 [W0THS9_KLUMD] and TPS2 [W0T6Q3_KLUMD].
- pmet_r_0195 + 3.8052e-05 prot_W0T6Q3 + 3.8052e-05 prot_W0THS9 => alpha,alpha-trehalose 6-phosphate + H+ + UDP in the cytoplasm. alpha,alpha-trehalose-phosphate synthase (UDP-forming) (No2), encoded by TPS1 [W0THS9_KLUMD] and TPS2 [W0T6Q3_KLUMD].
- D-glucose 6-phosphate + 2.7778e-07 prot_W0T4R5 => D-fructose 6-phosphate in the cytoplasm. glucose-6-phosphate isomerase (No1), encoded by PGI1 [W0T4R5_KLUMD].
- D-fructose 6-phosphate + 4.2735e-07 prot_W0T4R5 => D-glucose 6-phosphate in the cytoplasm. glucose-6-phosphate isomerase (reversible) (No1), encoded by PGI1 [W0T4R5_KLUMD].
- D-glucose 1-phosphate + H+ + UTP + 2.9728e-06 prot_W0TEV0 => diphosphate + UDP-D-glucose in the cytoplasm. UTP-glucose-1-phosphate uridylyltransferase (No1), encoded by UGP1 [W0TEV0_KLUMD].
- UDP-D-glucose => pmet_r_0005 in the cytoplasm. 1,3-beta-glucan synthase (arm), encoded by GSC2 [W0THG6_KLUMD] or FKS3 [YMR306W] or (FKS1 [YLR342W] and ELO2 [W0T4N5_KLUMD]).
- pmet_r_0005 [cytoplasm] + 2.0129e-05 prot_W0THG6 [cytoplasm] => (1->3)-beta-D-glucan [cell envelope] + H+ [cytoplasm] + UDP [cytoplasm]. 1,3-beta-glucan synthase (No1), encoded by GSC2 [W0THG6_KLUMD].
- pmet_r_0005 [cytoplasm] + 2.0129e-05 prot_W0T4N5 [cytoplasm] => (1->3)-beta-D-glucan [cell envelope] + H+ [cytoplasm] + UDP [cytoplasm]. 1,3-beta-glucan synthase (No2), encoded by ELO2 [W0T4N5_KLUMD].
- H2O + UDP-D-glucose => pmet_r_0510 in the cytoplasm. glycogen (starch) synthase (arm), encoded by (GSY1 [W0T8A9_KLUMD] and GLG2 [YJL137C]) or (GSY1 [W0T8A9_KLUMD] and GLG1 [W0T797_KLUMD]) or (GLG2 [YJL137C] and GSY2 [YLR258W]) or (GLG1 [W0T797_KLUMD] and GSY2 [YLR258W]).
- pmet_r_0510 + 6.1387e-07 prot_W0T8A9 => glycogen + H+ + UDP in the cytoplasm. glycogen (starch) synthase (No1), encoded by GSY1 [W0T8A9_KLUMD].
- glycogen + H2O => D-glucose in the cytoplasm. glucan 1,4-alpha-glucosidase (EC 2.4.1.25, 3.2.1.33), encoded by GDB1 [W0TCG5_KLUMD].
- glycogen + phosphate + 5.5006e-06 prot_W0T9E2 => D-glucose 1-phosphate in the cytoplasm. glycogen phosphorylase (No1), encoded by GPH1 [W0T9E2_KLUMD].
- pmet_r_0510 + 6.1387e-07 prot_W0T8A9 + 6.1387e-07 prot_W0T797 => glycogen + H+ + UDP in the cytoplasm. glycogen (starch) synthase (No2), encoded by GSY1 [W0T8A9_KLUMD] and GLG1 [W0T797_KLUMD].
- pmet_r_0510 + 6.1387e-07 prot_W0T797 => glycogen + H+ + UDP in the cytoplasm. glycogen (starch) synthase (No3), encoded by GLG1 [W0T797_KLUMD].
- diphosphate + UDP-D-glucose + 4.3745e-05 prot_W0TEV0 => D-glucose 1-phosphate + H+ + UTP in the cytoplasm. UTP-glucose-1-phosphate uridylyltransferase (reversible) (No1), encoded by UGP1 [W0TEV0_KLUMD].
- (1->3)-beta-D-glucan + H2O => D-glucose in the extracellular. exo-1,3-beta-glucan glucohydrase (EC 3.2.1.58, 3.2.1.6), encoded by BGL2 [W0TI51_KLUMD] or EXG1 [W0T4Y9_KLUMD] or DSE4 [W0TEC8_KLUMD] or SPR1 [YOR190W].
- glycogen + H2O => D-glucose in the vacuole. glucan 1,4-alpha-glucosidase, vacuole (EC 3.2.1.3), encoded by SGA1 [W0TFP0_KLUMD].
- H2O + sucrose => D-fructose + D-glucose in the extracellular. sucrose hydrolyzing enxyme (EC 3.2.1.26), encoded by SUC2 [W0T408_KLUMD].
- H2O + trehalose => pmet_r_0193 in the vacuole. alpha,alpha-trehalase (arm), encoded by ATH1 [W0TEC0_KLUMD] or NTH2 [W0TEC7_KLUMD].
- pmet_r_0193 [vacuole] + 1.6633e-06 prot_W0TEC0 [cytoplasm] => 2 D-glucose [vacuole]. alpha,alpha-trehalase (No1), encoded by ATH1 [W0TEC0_KLUMD].
- pmet_r_0193 [vacuole] + 1.6633e-06 prot_W0TEC7 [cytoplasm] => 2 D-glucose [vacuole]. alpha,alpha-trehalase (No2), encoded by NTH2 [W0TEC7_KLUMD].
- ATP + D-fructose + 4.9781e-06 prot_W0TF55 => ADP + D-fructose 6-phosphate + H+ in the cytoplasm. hexokinase (D-fructose:ATP) (No1), encoded by HXK2 [W0TF55_KLUMD].
- ATP + D-mannose + 4.9781e-06 prot_W0TF55 => ADP + D-mannose 6-phosphate + H+ in the cytoplasm. hexokinase (D-mannose:ATP) (No1), encoded by HXK2 [W0TF55_KLUMD].
- alpha-D-ribose 1-phosphate(2-) => ribose-5-phosphate in the cytoplasm. phosphopentomutase (EC 5.4.2.2, 5.4.2.7), encoded by PGM1 [W0TBD3_KLUMD] or PGM2 [YMR105C] or PRM15 [W0TFF9_KLUMD].
- ribose-5-phosphate => alpha-D-ribose 1-phosphate(2-) in the cytoplasm. phosphopentomutase (reversible) (EC 5.4.2.2, 5.4.2.7), encoded by PGM1 [W0TBD3_KLUMD] or PGM2 [YMR105C] or PRM15 [W0TFF9_KLUMD].

Genes: NTH1, MAL32, IMA1, MAL12, IMA3, IMA4, BGL2, EXG1, DSE4, SPR1, GDB1, SGA1, PGM2, PGM1, PRM15, SUC2, GSC2, FKS3, FKS1, ELO2, ATH1, NTH2, TPS1, TPS2, TSL1, TPS3, PGI1, GSY1, GLG2, GLG1, GSY2, GPH1, HXK2, UGP1